LOC103853989 targets
Brassica rapa, PlantRegMap

Genes with the motif in their promoter (458):
LOC103864210 LOC103855405 LOC103861183 TRNAV-AAC LOC103870582 LOC103874932 LOC103853128 LOC103866236 LOC103855021 LOC103854994 LOC103846659 LOC103868531 LOC103869201 LOC103869665 LOC103866114 LOC103833446 LOC103869761 LOC103858696 LOC103848912 LOC103840272 LOC103839913 LOC103865040 LOC103875450 LOC103834979 LOC103854522
LOC103849318 LOC103846658 LOC103873235 LOC103875105 LOC103871792 LOC103833284 LOC103872210 LOC103874284 LOC103865762 LOC103829008 LOC103829296 LOC103837064 LOC103864516 LOC103842802 LOC103831531 LOC103850976 LOC103867781 LOC103829681 LOC103832480 LOC103830292 LOC103870546 LOC103861477 LOC103873634 LOC103833505 LOC103871617
LOC103841084 LOC103854521 LOC103865418 LOC103842712 LOC103870935 LOC103843341 LOC103833496 LOC103836978 LOC103870230 LOC103829314 LOC103869194 LOC103862313 TRNAN-GUU LOC103838228 LOC103839755 LOC103839926 LOC103828233 LOC103840386 LOC103835164 LOC103859222 LOC103832542 LOC103835860 LOC103843086 LOC103839218 LOC103861590
LOC103844272 LOC103828050 LOC103855288 LOC103862833 LOC103857387 LOC103831761 LOC103862750 LOC103861501 LOC103850133 LOC103840556 LOC103848605 LOC103832541 LOC103835747 LOC103851689 LOC103856514 LOC103842838 LOC103857202 LOC103855737 LOC103844888 LOC103830464 LOC103871629 LOC103857119 LOC103836746 LOC103832288 LOC103856839
LOC103870848 LOC103863874 LOC103865466 LOC103832202 LOC103865127 LOC103833915 LOC103858176 LOC103854874 LOC103850743 LOC103855389 LOC103875440 LOC103850380 LOC103868112 LOC103843849 LOC103860287 LOC103865455 LOC103836190 LOC103851314 LOC103857778 LOC103865501 LOC103875393 LOC103838775 LOC103843922 LOC103834328 LOC103854176
LOC103863685 LOC103852786 LOC103838267 LOC103871857 LOC103852332 LOC103842345 LOC103872849 LOC103842757 LOC103866919 LOC103875451 LOC103864041 LOC103839011 LOC103865661 LOC103848773 LOC103840892 LOC103851986 LOC103860009 LOC103859141 LOC103850293 LOC103858074 LOC103875396 LOC103837298 LOC103852646 LOC103840838 LOC103846201
LOC103859575 LOC103843087 LOC103855351 LOC103859893 LOC103844160 LOC103837032 LOC103832621 LOC103867572 LOC103850935 LOC103875080 LOC103831140 LOC103871262 LOC103828971 LOC103873352 LOC103873499 LOC103838801 LOC103872624 LOC103859543 LOC103870267 LOC103832091 LOC103867975 LOC103834319 LOC103834144 LOC103847150 LOC103827928
LOC103836348 LOC103848604 LOC103847377 LOC103859280 LOC103831025 LOC103869325 LOC103858806 LOC103853864 LOC103845270 LOC103856790 LOC103831234 LOC103842319 LOC103873446 MIR5718 LOC103866981 LOC103844763 LOC103855392 LOC103843083 LOC103840587 LOC103856489 LOC103872348 LOC103871395 LOC103854707 LOC103856312 LOC103845831
LOC103871116 LOC103859846 LOC103828309 LOC103830109 LOC103841699 LOC103842149 LOC103853121 LOC103838887 LOC103831636 LOC103861237 LOC103835410 LOC103862460 LOC103847220 LOC103836807 LOC103844296 LOC103836513 LOC103860656 LOC103860657 LOC103850145 LOC103871999 LOC103870202 LOC103861935 LOC103857443 LOC103865655 LOC103845376
LOC103829140 LOC103860456 LOC103840712 LOC103829090 LOC103846782 LOC103863039 LOC103869051 LOC103849659 LOC103852074 LOC103843688 LOC103852841 LOC103852279 LOC103871270 LOC103854614 LOC103865830 LOC103840100 LOC103858440 LOC103849295 TRNAW-CCA LOC103869112 LOC103834898 LOC103839733 LOC103871244 LOC103870266 LOC103866735
LOC103872448 LOC103839105 LOC103844917 LOC103868898 LOC103833052 LOC103872659 LOC103873422 LOC103831598 LOC103838172 LOC103873230 LOC103836342 LOC103873229 LOC103872188 LOC103852106 LOC103870437 LOC103860698 LOC103846208 LOC103844259 LOC103832568 LOC103829136 LOC103865867 LOC103838973 LOC103873379 LOC103840235 LOC103855243
LOC103846967 LOC103867575 LOC103840644 LOC103829556 LOC103835409 LOC103863345 LOC103841740 LOC103869193 LOC103857249 LOC103849428 LOC103846766 LOC103858480 LOC103843342 LOC103838191 LOC103832481 LOC103871168 LOC103832926 LOC103874360 LOC103852340 LOC103843575 LOC103864373 LOC103869619 LOC103856568 LOC103853709 LOC103829986
LOC103828414 LOC103853311 LOC103845794 LOC103864017 LOC103851386 LOC103867738 LOC103875280 LOC103846107 LOC103844158 LOC103855566 LOC103845108 LOC103867533 TRNAG-GCC LOC103863397 LOC103867296 LOC103843412 LOC103874266 LOC103831107 LOC103861031 LOC103849922 LOC103837713 LOC103874323 LOC103871332 LOC103859061 LOC103854538
LOC103864638 LOC103830356 LOC103829557 LOC103853484 LOC103840797 LOC103829872 LOC103862510 LOC103833129 LOC103852259 LOC103835978 LOC103872531 LOC103832013 LOC103856992 LOC103848155 LOC103866162 LOC103836800 LOC103870694 LOC103855617 LOC103831122 LOC103857532 LOC103871633 LOC103866415 LOC103873380 LOC103842009 LOC103866754
LOC103838736 LOC103861086 LOC103831625 LOC103865821 LOC103855013 LOC103863948 LOC103867907 LOC103843166 TRNAA-AGC LOC103860441 LOC103838229 LOC103854984 LOC103853072 LOC103832773 LOC103862152 LOC103836757 LOC103862430 LOC103834419 LOC103853033 LOC103871242 LOC103856227 LOC103872808 LOC103860801 LOC103867668 LOC103851097
LOC103874453 LOC103834139 LOC103868215 LOC103836340 LOC103842425 LOC103873269 LOC103862366 LOC103874283 LOC103844216 LOC103867574 LOC103865532 LOC103840865 LOC103874725 LOC103866497 LOC103858072 LOC103868699 LOC103873946 LOC103850900 LOC103860233 LOC103827544 LOC103855618 LOC103827700 LOC103827979 LOC103859547 LOC103828354
LOC103858215 LOC103861525 LOC103869392 LOC103840974 LOC103846192 LOC103859655 LOC103852635 LOC103862102 LOC103836790 LOC103856462 LOC103836362 LOC103862591 LOC103858900 LOC103861926 LOC103863599 LOC103865710 LOC103838193 LOC103851385 LOC103847113 LOC103860058 LOC103838657 LOC103841717 LOC103853608 LOC103856617 LOC103860499
LOC103862331 LOC103850845 LOC103854491 LOC103838332 LOC103856888 LOC103868246 LOC103848707 LOC103837649 LOC103863903 LOC103832411 LOC103872464 LOC103863711 LOC103837120 LOC103845826 LOC103843646 LOC103832940 LOC103831585 LOC103842588 LOC103862980 LOC103870788 LOC103835260 LOC103830586 LOC103851980 LOC103864406 LOC103866453
LOC103841516 LOC103846968 LOC103857410 LOC103832523 LOC103874638 LOC103837200 LOC103850968 LOC103846343
